One subsystem of EMBL GEMs Marinobacter psychrophilus 20041, a genome-scale metabolic model of Marinobacter psychrophilus 20041: 84 reactions and 60 genes.
The model file names no subsystems; reactions are grouped by the subsystem or pathway that their identifiers have in BiGG, VMH, KEGG or MetaCyc, so a group may be only a fragment of its pathway.

1. Adenine deaminase, EC 3.5.4.2
   Adenine + H+ + H2O → Hypoxanthine + Ammonium  (cytosol)
   Genes: WP_053076225.1

2. Hypoxanthine phosphoribosyltransferase (Hypoxanthine), EC 2.4.2.8
   Hypoxanthine + 5-Phospho-alpha-D-ribose 1-diphosphate → IMP + Diphosphate  (cytosol)
   Genes: WP_014872863.1

3. 5'-nucleotidase (IMP), EC 3.1.3.5
   H2O + IMP → Inosine + Phosphate  (cytosol)
   Genes: WP_048384843.1

4. Insosine kinase, EC 2.7.1.73
   ATP + Inosine → ADP + H+ + IMP  (cytosol)

5. Purine-nucleoside phosphorylase (Deoxyinosine), EC 2.4.2.4
   Deoxyinosine + Phosphate ⇌ 2-Deoxy-D-ribose 1-phosphate + Hypoxanthine  (cytosol)

6. Deoxyuridine phosphorylase, EC 2.4.2.4
   Deoxyuridine + Phosphate ⇌ 2-Deoxy-D-ribose 1-phosphate + Uracil  (cytosol)

7. Dihydrouracil dehydrogenase (NAD), EC 1.3.1.1
   5,6-dihydrouracil + Nicotinamide adenine dinucleotide ⇌ H+ + Nicotinamide adenine dinucleotide - reduced + Uracil  (cytosol)

8. Pyrimidine oxygenase
   H+ + Nicotinamide adenine dinucleotide - reduced + O2 + Uracil → Nicotinamide adenine dinucleotide + Ureidoacrylate peracid  (cytosol)
   Genes: (WP_048385659.1 and WP_048385667.1) or (WP_048385667.1 and WP_048389235.1)

9. Peroxyureidoacrylate hydrolase, EC 3.5.1.110
   H2O + Ureidoacrylate peracid → Carbamate + H+ + Peroxyaminoacrylate  (cytosol)
   Genes: WP_048385661.1

10. Carbamate deaminase, EC 4.2.1.104
   Carbamate + 2 H+ → CO2 + Ammonium  (cytosol)
   Genes: none (spontaneous)

11. Peroxyaminoacrylate reductase
   Nicotinamide adenine dinucleotide - reduced + Peroxyaminoacrylate → 3-Aminoacrylate + H2O + Nicotinamide adenine dinucleotide  (cytosol)
   Genes: WP_048385663.1

12. 3-aminoacrylate hydrolase, EC 3.5.1.-
   3-Aminoacrylate + H+ + H2O → Malonate semialdehyde + Ammonium  (cytosol)
   Genes: WP_048388928.1

13. Malonic semialdehyde reductase, EC 1.1.1.298
   H+ + Malonate semialdehyde + Nicotinamide adenine dinucleotide phosphate - reduced → 3-Hydroxypropanoate + Nicotinamide adenine dinucleotide phosphate  (cytosol)
   Genes: WP_048383746.1 or WP_048385665.1

14. Uracil phosphoribosyltransferase, EC 2.4.2.9
   5-Phospho-alpha-D-ribose 1-diphosphate + Uracil → Diphosphate + UMP  (cytosol)
   Genes: WP_048384602.1 or WP_048388209.1

15. 5'-nucleotidase (UMP), EC 3.1.3.5
   H2O + UMP → Phosphate + Uridine  (cytosol)
   Genes: WP_048384843.1

16. Uridine kinase  ATPUridine, EC 2.7.1.48
   ATP + Uridine → ADP + H+ + UMP  (cytosol)

17. UMP kinase, EC 2.7.4.4
   ATP + UMP ⇌ ADP + UDP  (cytosol)
   Genes: WP_014870451.1 or WP_048384953.1

18. Adenylate kinase, EC 2.7.4.3
   AMP + ATP ⇌ 2 ADP  (cytosol)
   Genes: WP_048386574.1

19. Adentylate kinase (GTP), EC 2.7.4.4
   AMP + GTP ⇌ ADP + GDP  (cytosol)
   Genes: WP_048386574.1

20. Adenylate cyclase, EC 4.6.1.1
   ATP → CAMP + Diphosphate  (cytosol)
   Genes: WP_048385143.1

21. 3',5'-cyclic-nucleotide phosphodiesterase, EC 3.1.4.53
   CAMP + H2O → AMP + H+  (cytosol)
   Genes: WP_048384351.1 or WP_048386533.1

22. Adenine phosphoribosyltransferase, EC 2.4.2.8
   Adenine + 5-Phospho-alpha-D-ribose 1-diphosphate → AMP + Diphosphate  (cytosol)
   Genes: WP_007350599.1

23. Ap4A synthetase, EC 2.7.7
   2 ATP + H+ → P1,P4-Bis(5'-adenosyl) tetraphosphate + Diphosphate  (cytosol)
   Genes: WP_048386613.1

24. Ap4A hydrolase, EC 3.6.1.41
   P1,P4-Bis(5'-adenosyl) tetraphosphate + H2O → 2 ADP + 2 H+  (cytosol)
   Genes: WP_048387987.1

25. ATP amine hydrolysis (spontaneous), EC 3.5.4.18
   ATP + H+ + H2O → ITP + Ammonium  (cytosol)
   Genes: none (spontaneous)

26. Adentylate kinase (ITP)
   AMP + ITP ⇌ ADP + IDP  (cytosol)
   Genes: WP_048386574.1

27. Nucleoside-triphosphatase (ITP), EC 3.6.1.5
   H2O + ITP → H+ + IDP + Phosphate  (cytosol)
   Genes: WP_048386759.1

28. Nucleoside triphosphate pyrophosphorylase (itp), EC 3.6.1.8
   H2O + ITP → H+ + IMP + Diphosphate  (cytosol)
   Genes: WP_048384246.1

29. Cytosine deaminase, EC 3.5.4.1
   Cytosine + H+ + H2O → Ammonium + Uracil  (cytosol)
   Genes: WP_048386993.1 or WP_084708329.1

30. Cytidylate kinase (CMP), EC 2.7.4.25
   ATP + CMP ⇌ ADP + CDP  (cytosol)
   Genes: WP_048384953.1

31. Nucleoside-diphosphate kinase (ATP:CDP), EC 2.7.4.6
   ATP + CDP ⇌ ADP + CTP  (cytosol)
   Genes: WP_014870969.1 or WP_048386574.1

32. Nucleoside-triphosphatase (CTP), EC 3.6.1.5
   CTP + H2O → CDP + H+ + Phosphate  (cytosol)
   Genes: WP_048386759.1

33. Ribonucleoside-diphosphate reductase (CDP), EC 1.17.4.1
   CDP + Reduced thioredoxin → DCDP + H2O + Oxidized thioredoxin  (cytosol)
   Genes: WP_018402620.1 or WP_048388807.1 or WP_048389079.1 or (WP_048388435.1 and WP_048388438.1)

34. Cytidylate kinase (dCMP), EC 2.7.4.25
   ATP + DCMP ⇌ ADP + DCDP  (cytosol)
   Genes: WP_048384953.1

35. Nucleoside-diphosphate kinase (ATP:dCDP), EC 2.7.4.6
   ATP + DCDP ⇌ ADP + DCTP  (cytosol)
   Genes: WP_014870969.1 or WP_048386574.1

36. DCTP deaminase, EC 3.5.4.13
   DCTP + H+ + H2O → DUTP + Ammonium  (cytosol)
   Genes: WP_048384858.1

37. DUTP diphosphatase, EC 3.6.1.23
   DUTP + H2O → DUMP + H+ + Diphosphate  (cytosol)
   Genes: WP_048388039.1

38. 5'-nucleotidase (dUMP), EC 3.1.3.89
   DUMP + H2O → Deoxyuridine + Phosphate  (cytosol)
   Genes: WP_048383634.1 or WP_048384843.1

39. Deoxyuridine kinase (ATP:Deoxyuridine), EC 2.7.1.21
   ATP + Deoxyuridine → ADP + DUMP + H+  (cytosol)

40. Thymidylate synthase, EC 2.1.1.45
   DUMP + 5,10-Methylenetetrahydrofolate → 7,8-Dihydrofolate + DTMP  (cytosol)
   Genes: WP_048384436.1

41. DTMP kinase, EC 2.7.4.9
   ATP + DTMP ⇌ ADP + DTDP  (cytosol)
   Genes: WP_048386264.1

42. Nucleoside-diphosphate kinase (ATP:dTDP), EC 2.7.4.6
   ATP + DTDP ⇌ ADP + DTTP  (cytosol)
   Genes: WP_014870969.1 or WP_048386574.1

43. Nucleoside triphosphate pyrophosphorylase (dttp), EC 3.6.1.19
   DTTP + H2O → DTMP + H+ + Diphosphate  (cytosol)
   Genes: WP_048386579.1

44. 5'-nucleotidase (dTMP), EC 3.1.3.89
   DTMP + H2O → Phosphate + Thymidine  (cytosol)
   Genes: WP_048383634.1 or WP_048384843.1

45. Thymidine kinase (ATP:thymidine), EC 2.7.1.21
   ATP + Thymidine → ADP + DTMP + H+  (cytosol)

46. Nucleoside-diphosphate kinase (ATP:dUDP), EC 2.7.4.6
   ATP + DUDP ⇌ ADP + DUTP  (cytosol)
   Genes: WP_014870969.1 or WP_048386574.1

47. Nucleoside triphosphate pyrophosphorylase (dctp), EC 3.6.1.65
   DCTP + H2O → DCMP + H+ + Diphosphate  (cytosol)
   Genes: WP_048386579.1

48. 5'-nucleotidase (dCMP), EC 3.1.3.89
   DCMP + H2O → Deoxycytidine + Phosphate  (cytosol)
   Genes: WP_048383634.1 or WP_048384843.1

49. Nucleoside triphosphate pyrophosphorylase (ctp), EC 3.6.1.8
   CTP + H2O → CMP + H+ + Diphosphate  (cytosol)
   Genes: WP_048386579.1

50. Diguanylate cyclase
   2 GTP → 2 Diphosphate + Cyclic diguanosine monophosphate  (cytosol)
   Genes: WP_048383707.1 or WP_048384441.1 or WP_048385214.1 or WP_048385255.1 or WP_048385326.1 or WP_048385331.1 or WP_048385435.1 or WP_048386010.1 or WP_048386621.1 or WP_048388014.1 or WP_048388089.1 or WP_048388336.1 or WP_048388657.1 or WP_053076095.1 or WP_053076097.1 or WP_084708298.1

51. GTP amine hydrolysis (spontaneous)
   GTP + H+ + H2O → Ammonium + XTP  (cytosol)
   Genes: none (spontaneous)

52. Nucleoside triphosphate pyrophosphorylase (xtp), EC 3.6.1.66
   H2O + XTP → H+ + Diphosphate + Xanthosine 5'-phosphate  (cytosol)
   Genes: WP_048384246.1

53. 5'-nucleotidase (XMP), EC 3.1.3.5
   H2O + Xanthosine 5'-phosphate → Phosphate + Xanthosine  (cytosol)
   Genes: WP_048384843.1

54. Guanylate cyclase, EC 4.6.1.2
   GTP → 3',5'-Cyclic GMP + Diphosphate  (cytosol)
   Genes: WP_048385143.1

55. 3',5'-cyclic-nucleotide phosphodiesterase, EC 3.1.4.35
   3',5'-Cyclic GMP + H2O → GMP + H+  (cytosol)
   Genes: WP_048384351.1 or WP_048386533.1

56. Guanylate kinase (GMP:ATP), EC 2.7.4.8
   ATP + GMP ⇌ ADP + GDP  (cytosol)
   Genes: WP_014871893.1 or WP_048388623.1

57. 5'-nucleotidase (GMP), EC 3.1.3.5
   GMP + H2O → Guanosine + Phosphate  (cytosol)
   Genes: WP_048384843.1

58. Purine-nucleoside phosphorylase (Guanosine), EC 2.4.2.15
   Guanosine + Phosphate ⇌ Guanine + Alpha-D-Ribose 1-phosphate  (cytosol)

59. Guanine phosphoribosyltransferase, EC 2.4.2.8
   Guanine + 5-Phospho-alpha-D-ribose 1-diphosphate → GMP + Diphosphate  (cytosol)
   Genes: WP_014872863.1

60. Linear diguanylate phosphodiesterase
   H2O + 5-Phosphoguanylyl(3->5)guanosine → 2 GMP + H+  (cytosol)

61. Nucleoside-diphosphate kinase (ATP:GDP), EC 2.7.4.6
   ATP + GDP ⇌ ADP + GTP  (cytosol)
   Genes: WP_014870969.1 or WP_048386574.1

62. Nucleoside-diphosphate kinase (ATP:UDP), EC 2.7.4.6
   ATP + UDP ⇌ ADP + UTP  (cytosol)
   Genes: WP_014870969.1 or WP_048386574.1

63. Nucleoside triphosphate pyrophosphorylase (utp), EC 3.6.1.8
   H2O + UTP → H+ + Diphosphate + UMP  (cytosol)
   Genes: WP_048386579.1

64. Nicotinate-nucleotide adenylyltransferase, EC 2.7.7.18
   ATP + H+ + Nicotinate D-ribonucleotide ⇌ Deamino-NAD+ + Diphosphate  (cytosol)
   Genes: WP_048384444.1

65. 5'-nucleotidase (CMP), EC 3.1.3.91
   CMP + H2O → Cytidine + Phosphate  (cytosol)
   Genes: WP_048384843.1 or WP_048387486.1

66. 5'-nucleotidase (AMP), EC 3.1.3.5
   AMP + H2O → Adenosine + Phosphate  (cytosol)
   Genes: WP_048384843.1 or WP_048387486.1

67. Adenosine kinase, EC 2.7.1.74
   Adenosine + ATP → ADP + AMP + H+  (cytosol)
   Genes: WP_048386574.1

68. Nucleoside-triphosphatase (GTP), EC 3.6.5.6
   GTP + H2O → GDP + H+ + Phosphate  (cytosol)
   Genes: WP_048386759.1

69. Nucleoside triphosphate pyrophosphorylase (gtp), EC 3.6.1.8
   GTP + H2O → GMP + H+ + Diphosphate  (cytosol)
   Genes: WP_048386579.1 or WP_048388659.1

70. Nucleoside triphosphate pyrophosphorylase (atp), EC 3.6.1.8
   ATP + H2O → AMP + H+ + Diphosphate  (cytosol)
   Genes: WP_048386579.1

71. Ribonucleoside-diphosphate reductase (ADP), EC 1.17.4.1
   ADP + Reduced thioredoxin → DADP + H2O + Oxidized thioredoxin  (cytosol)
   Genes: WP_018402620.1 or WP_048388807.1 or WP_048389079.1 or (WP_048388435.1 and WP_048388438.1)

72. Deoxyadenylate kinase, EC 2.7.4.3
   ATP + DAMP ⇌ ADP + DADP  (cytosol)
   Genes: WP_048386574.1 or WP_048387544.1

73. Nucleoside-diphosphate kinase (ATP:dADP), EC 2.7.4.6
   ATP + DADP ⇌ ADP + DATP  (cytosol)
   Genes: WP_014870969.1 or WP_048386574.1

74. DATP amine hydrolysis (spontaneous)
   DATP + H+ + H2O → DITP + Ammonium  (cytosol)
   Genes: none (spontaneous)

75. Nucleoside triphosphate pyrophosphorylase (ditp), EC 3.6.1.66
   DITP + H2O → DIMP + H+ + Diphosphate  (cytosol)
   Genes: WP_048384246.1

76. 5'-nucleotidase (dIMP)
   DIMP + H2O → Deoxyinosine + Phosphate  (cytosol)
   Genes: WP_048383634.1 or WP_048384843.1

77. Nucleoside triphosphate pyrophosphorylase (datp), EC 3.6.1.19
   DATP + H2O → DAMP + H+ + Diphosphate  (cytosol)
   Genes: WP_048386579.1

78. 5'-nucleotidase (dAMP), EC 3.1.3.89
   DAMP + H2O → Deoxyadenosine + Phosphate  (cytosol)
   Genes: WP_048383634.1 or WP_048384843.1

79. Ribonucleoside-diphosphate reductase (GDP), EC 1.17.4.1
   GDP + Reduced thioredoxin → DGDP + H2O + Oxidized thioredoxin  (cytosol)
   Genes: WP_018402620.1 or WP_048388807.1 or WP_048389079.1 or (WP_048388435.1 and WP_048388438.1)

80. Deoxyguanylate kinase (dGMP:ATP), EC 2.7.4.8
   ATP + DGMP ⇌ ADP + DGDP  (cytosol)
   Genes: WP_014871893.1 or WP_048388623.1

81. Nucleoside-diphosphate kinase (ATP:dGDP), EC 2.7.4.6
   ATP + DGDP ⇌ ADP + DGTP  (cytosol)
   Genes: WP_014870969.1 or WP_048386574.1

82. Nucleoside triphosphate pyrophosphorylase (dgtp), EC 3.6.1.19
   DGTP + H2O → DGMP + H+ + Diphosphate  (cytosol)
   Genes: WP_048386579.1 or WP_048388659.1

83. 5'-nucleotidase (dGMP), EC 3.1.3.89
   DGMP + H2O → Deoxyguanosine + Phosphate  (cytosol)
   Genes: WP_048383634.1 or WP_048384843.1

84. Ribonucleoside-diphosphate reductase (UDP), EC 1.17.4.1
   Reduced thioredoxin + UDP → DUDP + H2O + Oxidized thioredoxin  (cytosol)
   Genes: WP_018402620.1 or WP_048388807.1 or WP_048389079.1 or (WP_048388435.1 and WP_048388438.1)

Subsystem: Nucleotide Salvage Pathway